Organism: Paracoccus subflavus. Proteins placed by automatic annotation (unreviewed entries).

Sub-pathway: glutaryl-CoA from L-lysine
Step 6 of 6: dihydrolipoyllysine-residue succinyltransferase (EC 2.3.1.61). Genes: odhB (EYE42_05830, A0A4Q9G241)
  N(6)-[(R)-dihydrolipoyl]-L-lysyl-[protein] + succinyl-CoA = N(6)-[(R)-S(8)-succinyldihydrolipoyl]-L-lysyl-[protein] + CoA [RHEA:15213]

Pathway: L-lysine degradation via saccharopine pathway (amino-acid degradation) in Paracoccus subflavus.
